Tetrahydrofolate interconversion in Bombilactobacillus bombi

Class: One-carbon metabolism. Proteins placed by automatic annotation (unreviewed entries).

Member: formate--tetrahydrofolate ligase (EC 6.3.4.3). Genes: fhs (DS831_06765, A0A417ZEZ7)
  (6S)-5,6,7,8-tetrahydrofolate + formate + ATP = (6R)-10-formyltetrahydrofolate + ADP + phosphate [RHEA:20221]
Member: methylenetetrahydrofolate dehydrogenase (NADP(+)) (EC 1.5.1.5); methenyltetrahydrofolate cyclohydrolase (EC 3.5.4.9). Genes: folD (DS831_05560, A0A3R6YL70)
  (6R)-5,10-methylene-5,6,7,8-tetrahydrofolate + NADP(+) = (6R)-5,10-methenyltetrahydrofolate + NADPH [RHEA:22812]
  (6R)-5,10-methenyltetrahydrofolate + H2O = (6R)-10-formyltetrahydrofolate + H(+) [RHEA:23700]
